Organism: Schrenkiella parvula
Source: MapMan bin assignment (PLAZA 5.0)

Genes assigned to this bin (1):
- Sp1g00540

MapMan bin: RNA processing > RNA modification > adenosine deamination > tRNA adenosine deaminase (TAD1)
Identifier: 16.5.1.1
Parent bin: RNA processing > RNA modification > adenosine deamination
